Pathway: Autophagy - yeast - Tetrapisispora phaffii
KEGG pathway tpf04138
Organism: Tetrapisispora phaffii (Eukaryotes > Fungi > Ascomycetes > Saccharomycetes)
Genes are placed on KEGG's reference pathway by orthology. The organism may not use every step.
Class: Cellular Processes > Transport and catabolism

Interactions and regulation (reference wiring, genes placed by orthology):
- Key: -> activation, -| inhibition, => induced expression, =| repressed expression, --- binding, -+- dissociation, ..> indirect effect, -/- lost interaction, ... state change.
- TPHA0B03000 -> TPHA0E02840/TPHA0E03300
- TPHA0E02840/TPHA0E03300 -| TPHA0H00410; TPHA0I03300 (phosphorylation, indirect effect)
- TPHA0I03300 -> TPHA0J01690; TPHA0H00410; the complex of TPHA0B01870 + TPHA0M00910 + TPHA0D01370
- TPHA0H00410 -> TPHA0J01690; TPHA0O01990 (phosphorylation)
- TPHA0H00410 -> TPHA0A02480
- TPHA0O01990 -> TPHA0J01690; TPHA0A01250/TPHA0O01210
- TPHA0J01690 --- TPHA0B01780; TPHA0E03410; TPHA0A03760
- TPHA0J01690 -> TPHA0A01250/TPHA0O01210
- TPHA0B01780 --- TPHA0E03410
- TPHA0A02480 --- TPHA0J01650; TPHA0A01060
- TPHA0A01060 --- TPHA0C02310
- TPHA0C02310 -> 1-Phosphatidyl-D-myo-inositol (phosphorylation)
- TPHA0J01650 --- TPHA0A01060; TPHA0C02310
- the complex of TPHA0B01870 + TPHA0M00910 + TPHA0D01370 -> TPHA0J01690
- TPHA0L02130 --- TPHA0F03570
- TPHA0O00710 --- TPHA0F03570
- the complex of TPHA0H00410 + TPHA0C00470/TPHA0D02840 + TPHA0H00420 + TPHA0N01450 -> TPHA0C00470/TPHA0D02840 (phosphorylation)
- TPHA0C00470/TPHA0D02840 -> TPHA0H00410 (indirect effect)
- TPHA0A00920 group (TPHA0A00920, TPHA0O01040, TPHA0K00860, TPHA0L02030, TPHA0B02420, TPHA0J01960, TPHA0H02340) -> TPHA0A03760
- TPHA0A05510/TPHA0D04270 -| the complex of TPHA0L02130 + TPHA0F03570 + TPHA0O00710
- the complex of TPHA0L02130 + TPHA0F03570 + TPHA0O00710 -> TPHA0B00240/TPHA0C00160 (phosphorylation)
- the complex of TPHA0L02130 + TPHA0F03570 + TPHA0O00710 -| TPHA0I03300 (phosphorylation)
- TPHA0B00240/TPHA0C00160 -| TPHA0B02440; TPHA0D00360
- TPHA0B02440 -| TPHA0E02840/TPHA0E03300 (phosphorylation)
- TPHA0D00360 -> TPHA0N01460
- TPHA0D00360 -| TPHA0C02220 (phosphorylation)
- TPHA0C02220 =| TPHA0E00800
- the complex of TPHA0D01770 + TPHA0A00230/TPHA0A04707 + TPHA0L02130 + TPHA0F03570 + TPHA0O00710 -| TPHA0D01770 (phosphorylation)
- TPHA0D01770 -> TPHA0A00230/TPHA0A04707 (phosphorylation)
- TPHA0A00230/TPHA0A04707 -> TPHA0L00680
- the complex of TPHA0C02680 + TPHA0L02130 + TPHA0F03570 + TPHA0O00710 + TPHA0A03180/TPHA0P00880 -> TPHA0C02680 (phosphorylation)
- TPHA0C02680 -> TPHA0A03180/TPHA0P00880
- TPHA0A03180/TPHA0P00880 -| TPHA0H00410 (dephosphorylation, indirect effect)
- TPHA0B01420 -| TPHA0C02680
- the complex of TPHA0H00410 + TPHA0C01780 + TPHA0D02050/TPHA0E01140 -| TPHA0L00680 (phosphorylation)
- TPHA0C02470 -| 1-Phosphatidyl-1D-myo-inositol 3-phosphate (indirect effect)
- 1-Phosphatidyl-1D-myo-inositol 3-phosphate -> TPHA0A01250/TPHA0O01210
- TPHA0A03700 -> TPHA0C02310
- TPHA0I02940 -> 1-Phosphatidyl-1D-myo-inositol 3-phosphate (dephosphorylation)
- TPHA0A04130 -| 1-Phosphatidyl-1D-myo-inositol 3-phosphate (indirect effect)
- TPHA0A05330 -> TPHA0B02660; TPHA0E00800
- TPHA0K02270 -> TPHA0B02660
- TPHA0D01200 --- TPHA0B02660
- TPHA0C03720 --- the complex of TPHA0D01200 + TPHA0B02660
- the complex of TPHA0B02660 + TPHA0D01200 + TPHA0C03720 -> TPHA0E00800 (indirect effect)
- the complex of TPHA0B02660 + TPHA0D01200 + TPHA0C03720 -> TPHA0D03650
- TPHA0D03650 -> TPHA0E00800
- TPHA0P01710 -> TPHA0E00800
- TPHA0P01710 -| the complex of Phosphatidylethanolamine + TPHA0E00800

Genes:
- TPHA0B03000 (TPHA_0B03000): hypothetical protein [K07827]
- TPHA0E02840 (TPHA_0E02840): hypothetical protein [K04345; EC 2.7.11.11]
- TPHA0E03300 (TPHA_0E03300): hypothetical protein [K04345; EC 2.7.11.11]
- TPHA0N01450 (TPHA_0N01450): hypothetical protein [K16314; EC 2.7.11.1]
- TPHA0H00420 (TPHA_0H00420): hypothetical protein [K21157; EC 2.7.11.1]
- TPHA0C00470 (TPHA_0C00470): hypothetical protein [K12761; EC 2.7.11.1]
- TPHA0D02840 (TPHA_0D02840): hypothetical protein [K12761; EC 2.7.11.1]
- TPHA0H00410 (TPHA_0H00410): hypothetical protein [K08269; EC 2.7.11.1]
- TPHA0I03300 (TPHA_0I03300): hypothetical protein [K08331]
- TPHA0B01870 (TPHA_0B01870): hypothetical protein [K08329]
- TPHA0M00910 (TPHA_0M00910): hypothetical protein [K21144]
- TPHA0D01370 (TPHA_0D01370): hypothetical protein [K21143]
- TPHA0J01690 (TPHA_0J01690): hypothetical protein [K17907]
- TPHA0O01990 (TPHA_0O01990): hypothetical protein [K17906]
- TPHA0A01250 (TPHA_0A01250): hypothetical protein [K17908]
- TPHA0O01210 (TPHA_0O01210): hypothetical protein [K17908]
- TPHA0B01780 (TPHA_0B01780): hypothetical protein [K17909]
- TPHA0E03410 (TPHA_0E03410): hypothetical protein [K21141]
- TPHA0A03760 (TPHA_0A03760): hypothetical protein [K08330]
- TPHA0A00920 (TPHA_0A00920): hypothetical protein [K17260]
- TPHA0O01040 (TPHA_0O01040): hypothetical protein [K18584]
- TPHA0J01960 (TPHA_0J01960): hypothetical protein [K05757]
- TPHA0H02340 (TPHA_0H02340): hypothetical protein [K05758]
- TPHA0B02420 (TPHA_0B02420): hypothetical protein [K05756]
- TPHA0L02030 (TPHA_0L02030): hypothetical protein [K05755]
- TPHA0K00860 (TPHA_0K00860): hypothetical protein [K05754]
- TPHA0B00240 (TPHA_0B00240): hypothetical protein [K19800; EC 2.7.11.1]
- TPHA0C00160 (TPHA_0C00160): hypothetical protein [K19800; EC 2.7.11.1]
- TPHA0B02440 (TPHA_0B02440): hypothetical protein [K04464; EC 2.7.11.24]
- TPHA0A05510 (TPHA_0A05510): hypothetical protein [K00654; EC 2.3.1.50]
- TPHA0D04270 (TPHA_0D04270): hypothetical protein [K00654; EC 2.3.1.50]
- TPHA0L02130 (TPHA_0L02130): hypothetical protein [K07204]
- TPHA0F03570 (TPHA_0F03570): hypothetical protein [K07203; EC 2.7.11.1]
- TPHA0O00710 (TPHA_0O00710): hypothetical protein [K08266]
- TPHA0C02680 (TPHA_0C02680): hypothetical protein [K17606]
- TPHA0A03180 (TPHA_0A03180): hypothetical protein [K04382; EC 3.1.3.16]
- TPHA0P00880 (TPHA_0P00880): hypothetical protein [K04382; EC 3.1.3.16]
- TPHA0B01420 (TPHA_0B01420): hypothetical protein [K17607]
- TPHA0D00360 (TPHA_0D00360): hypothetical protein [K12767; EC 2.7.11.36]
- TPHA0N01460 (TPHA_0N01460): hypothetical protein [K09468]
- TPHA0D01770 (TPHA_0D01770): hypothetical protein [K16196; EC 2.7.11.1]
- TPHA0A00230 (TPHA_0A00230): hypothetical protein [K03237]
- TPHA0A04707 (TPHA_0A04707): hypothetical protein [K03237]
- TPHA0L00680 (TPHA_0L00680): hypothetical protein [K09464]
- TPHA0C01780 (TPHA_0C01780): hypothetical protein [K06655; EC 2.7.11.22]
- TPHA0D02050 (TPHA_0D02050): hypothetical protein [K21197]
- TPHA0E01140 (TPHA_0E01140): hypothetical protein [K21197]
- TPHA0C02220 (TPHA_0C02220): hypothetical protein [K09243]
- TPHA0E00800 (TPHA_0E00800): hypothetical protein [K08341]
- TPHA0A01060 (TPHA_0A01060): hypothetical protein [K08334]
- TPHA0A02480 (TPHA_0A02480): hypothetical protein [K08335]
- TPHA0J01650 (TPHA_0J01650): hypothetical protein [K21145]
- TPHA0A03700 (TPHA_0A03700): hypothetical protein [K08333; EC 2.7.11.1]
- TPHA0C02310 (TPHA_0C02310): hypothetical protein [K00914; EC 2.7.1.137]
- TPHA0C02470 (TPHA_0C02470): hypothetical protein [K00915; EC 2.7.1.140, 2.7.1.151]
- TPHA0A04130 (TPHA_0A04130): hypothetical protein [K07756; EC 2.7.4.21]
- TPHA0I02940 (TPHA_0I02940): hypothetical protein [K18083; EC 3.1.3.64, 3.1.3.95]
- TPHA0B02660 (TPHA_0B02660): hypothetical protein [K08336]
- TPHA0A05330 (TPHA_0A05330): hypothetical protein [K08337]
- TPHA0K02270 (TPHA_0K02270): hypothetical protein [K08338]
- TPHA0D01200 (TPHA_0D01200): hypothetical protein [K08339]
- TPHA0C03720 (TPHA_0C03720): hypothetical protein [K08340]
- TPHA0D03650 (TPHA_0D03650): hypothetical protein [K08343]
- TPHA0P01710 (TPHA_0P01710): hypothetical protein [K08342; EC 3.4.22.-]
- TPHA0B02970 (TPHA_0B02970): hypothetical protein [K21155]
- TPHA0A05840 (TPHA_0A05840): hypothetical protein [K08502]
- TPHA0H02040 (TPHA_0H02040): hypothetical protein [K08493]
- TPHA0B01840 (TPHA_0B01840): hypothetical protein [K08516]
- TPHA0A03890 (TPHA_0A03890): hypothetical protein [K06027; EC 3.6.4.6]
- TPHA0I02960 (TPHA_0I02960): hypothetical protein [K15296]
- TPHA0J00360 (TPHA_0J00360): hypothetical protein [K07897; EC 3.6.5.2]
- TPHA0J01860 (TPHA_0J01860): hypothetical protein [K20195]
- TPHA0A02460 (TPHA_0A02460): hypothetical protein [K21156]
- TPHA0J01570 (TPHA_0J01570): hypothetical protein [K20179]
- TPHA0C01730 (TPHA_0C01730): hypothetical protein [K20180]
- TPHA0C00580 (TPHA_0C00580): hypothetical protein [K20181]
- TPHA0B00740 (TPHA_0B00740): hypothetical protein [K20182]
- TPHA0P01080 (TPHA_0P01080): hypothetical protein [K20177]
- TPHA0F00720 (TPHA_0F00720): hypothetical protein [K20178]
- TPHA0B02090 (TPHA_0B02090): hypothetical protein [K20183]
- TPHA0D04410 (TPHA_0D04410): hypothetical protein [K20184]
- TPHA0J02140 (TPHA_0J02140): hypothetical protein [K12479]
- TPHA0D01260 (TPHA_0D01260): hypothetical protein [K01381; EC 3.4.23.25]
- TPHA0M00230 (TPHA_0M00230): hypothetical protein [K01336; EC 3.4.21.48, 3.4.21.-]
- TPHA0M01800 (TPHA_0M01800): hypothetical protein [K17900; EC 3.1.1.3]
- TPHA0B04840 (TPHA_0B04840): hypothetical protein [K06902]
- TPHA0B02530 (TPHA_0B02530): hypothetical protein [K14209]
- TPHA0B02980 (TPHA_0B02980): hypothetical protein [K14209]
- TPHA0F01700 (TPHA_0F01700): hypothetical protein [K14209]
